5-methoxycarbonylmethyl-2-thiouridine-tRNA biosynthesis in Ramazzottius varieornatus

Class: tRNA modification. Proteins placed by automatic annotation (unreviewed entries).

Member: tRNA carboxymethyluridine synthase (EC 2.3.1.311). Genes: RvY_14008-1 (RvY_14008, A0A1D1VPW2)
  uridine(34) in tRNA + acetyl-CoA + S-adenosyl-L-methionine + H2O = 5-(carboxymethyl)uridine(34) in tRNA + 5'-deoxyadenosine + L-methionine + CoA + 2 H(+) [RHEA:61020]
Other members. Genes: RvY_01713-1 (RvY_01713, A0A1D1UL44), RvY_06904 (RvY_06904-1, A0A1D1V087), RvY_05233-1 (RvY_05233, A0A1D1V118), RvY_07664-1 (RvY_07664, A0A1D1V304), RvY_06893-1 (RvY_06893, A0A1D1V3G1), RvY_06904 (RvY_06904-2, A0A1D1V6G7), RvY_12719-1 (RvY_12719, A0A1D1VKH2), RvY_14042-1 (RvY_14042, A0A1D1VV36), RvY_18459-1 (RvY_18459, A0A1D1W7E5)
